Glycolysis / Gluconeogenesis - Halomicronema hongdechloris
KEGG pathway hhg00010
Organism: Halomicronema hongdechloris (Prokaryotes > Bacteria > Cyanobacteriota > Halomicronema)
Genes are placed on KEGG's reference pathway by orthology. The organism may not use every step.
Only part of this genome's gene assignments is listed here.
Class: Metabolism > Carbohydrate metabolism

[Glycolysis (Embden-Meyerhof pathway), glucose => pyruvate (module M00001, complete in this genome)]
Step 1: alpha-D-Glucose => alpha-D-Glucose 6-phosphate. ATP + alpha-D-Glucose <=> ADP + alpha-D-Glucose 6-phosphate (R01786, EC 2.7.1.2). Catalysed by glucokinase: glk (XM38_044700); glucokinase: glkA (XM38_007680).
Step 2: alpha-D-Glucose 6-phosphate <=> D-Fructose 6-phosphate (R13199, EC 5.3.1.9). Catalysed by glucose-6-phosphate isomerase: pgi (XM38_011370).
Step 3: D-Fructose 6-phosphate => D-Fructose 1,6-bisphosphate. ATP + D-Fructose 6-phosphate <=> ADP + D-Fructose 1,6-bisphosphate (R00756, EC 2.7.1.11). Catalysed by ATP-dependent phosphofructokinase / diphosphate-dependent phosphofructokinase: pfkA1 (XM38_015950).
Step 4: D-Fructose 1,6-bisphosphate <=> Glycerone phosphate + D-Glyceraldehyde 3-phosphate (R01068, EC 4.1.2.13). Catalysed by fructose-bisphosphate aldolase, class II: fbaA (XM38_053110).
Step 5: Glycerone phosphate <=> D-Glyceraldehyde 3-phosphate. D-Glyceraldehyde 3-phosphate <=> Glycerone phosphate (R01015, EC 5.3.1.1). Catalysed by triosephosphate isomerase (TIM): tpiA (XM38_001250).
Step 6: D-Glyceraldehyde 3-phosphate <=> 3-Phospho-D-glyceroyl phosphate. D-Glyceraldehyde 3-phosphate + Orthophosphate + NAD+ <=> 3-Phospho-D-glyceroyl phosphate + NADH + H+ (R01061, EC 1.2.1.12, 1.2.1.59). Catalysed by glyceraldehyde 3-phosphate dehydrogenase (phosphorylating): gap1 (XM38_045440); glyceraldehyde-3-phosphate dehydrogenase (NAD(P)+) (phosphorylating): gap2 (XM38_038250). Alternatively: D-Glyceraldehyde 3-phosphate + Orthophosphate + NADP+ <=> 3-Phospho-D-glyceroyl phosphate + NADPH + H+ (R01063, EC 1.2.1.59). Catalysed by glyceraldehyde-3-phosphate dehydrogenase (NAD(P)+) (phosphorylating): gap2.
Step 7: 3-Phospho-D-glyceroyl phosphate <=> 3-Phospho-D-glycerate. ATP + 3-Phospho-D-glycerate <=> ADP + 3-Phospho-D-glyceroyl phosphate (R01512, EC 2.7.2.3). Catalysed by phosphoglycerate kinase: pgk (XM38_006010).
Step 8: 3-Phospho-D-glycerate <=> 2-Phospho-D-glycerate. 2-Phospho-D-glycerate <=> 3-Phospho-D-glycerate (R01518, EC 5.4.2.11, 5.4.2.12). Catalysed by 2,3-bisphosphoglycerate-dependent phosphoglycerate mutase: XM38_016720; 2,3-bisphosphoglycerate-independent phosphoglycerate mutase: gpmI_2 (XM38_037450).
Step 9: 2-Phospho-D-glycerate <=> Phosphoenolpyruvate. 2-Phospho-D-glycerate <=> Phosphoenolpyruvate + H2O (R00658, EC 4.2.1.11). Catalysed by enolase 1/2/3: eno (XM38_024650).
Step 10: Phosphoenolpyruvate => Pyruvate. ATP + Pyruvate <=> ADP + Phosphoenolpyruvate (R00200, EC 2.7.1.40). Catalysed by pyruvate kinase: pyk1 (XM38_010550), ppsA_2 (XM38_030260).

[Further reactions]
  D-Fructose 1,6-bisphosphate => D-Fructose 6-phosphate. D-Fructose 1,6-bisphosphate + H2O <=> D-Fructose 6-phosphate + Orthophosphate (R00762, EC 3.1.3.11). Catalysed by fructose-1,6-bisphosphatase I: fbp_1 (XM38_015940).
  Pyruvate + Thiamin diphosphate => 2-(alpha-Hydroxyethyl)thiamine diphosphate. Pyruvate + Thiamin diphosphate <=> 2-(alpha-Hydroxyethyl)thiamine diphosphate + CO2 (R00014, EC 1.2.4.1). Catalysed by pyruvate dehydrogenase E1 component subunit alpha: pdhA (XM38_033500).
  2-(alpha-Hydroxyethyl)thiamine diphosphate + Enzyme N6-(lipoyl)lysine <=> [Dihydrolipoyllysine-residue acetyltransferase] S-acetyldihydrolipoyllysine + Thiamin diphosphate (R03270, EC 1.2.4.1). Catalysed by pyruvate dehydrogenase E1 component subunit alpha: pdhA.
  [Dihydrolipoyllysine-residue acetyltransferase] S-acetyldihydrolipoyllysine <=> Acetyl-CoA + Enzyme N6-(dihydrolipoyl)lysine. Acetyl-CoA + Enzyme N6-(dihydrolipoyl)lysine <=> CoA + [Dihydrolipoyllysine-residue acetyltransferase] S-acetyldihydrolipoyllysine (R02569, EC 2.3.1.12). Catalysed by pyruvate dehydrogenase E2 component (dihydrolipoyllysine-residue acetyltransferase): pdhC (XM38_005460).
  Enzyme N6-(dihydrolipoyl)lysine <=> Enzyme N6-(lipoyl)lysine. Enzyme N6-(dihydrolipoyl)lysine + NAD+ <=> Enzyme N6-(lipoyl)lysine + NADH + H+ (R07618, EC 1.8.1.4). Catalysed by dihydrolipoyl dehydrogenase: XM38_047700.
  beta-D-Glucose => beta-D-Glucose 6-phosphate. ATP + beta-D-Glucose <=> ADP + beta-D-Glucose 6-phosphate (R01600, EC 2.7.1.2). Catalysed by glucokinase: glk; glucokinase: glkA.
  alpha-D-Glucose 6-phosphate <=> beta-D-Glucose 6-phosphate (R02739, EC 5.3.1.9). Catalysed by glucose-6-phosphate isomerase: pgi.
  alpha-D-Glucose 6-phosphate <=> beta-D-Fructose 6-phosphate (R02740, EC 5.3.1.9). Catalysed by glucose-6-phosphate isomerase: pgi.
  D-Fructose 6-phosphate <=> D-Fructose 1,6-bisphosphate. Diphosphate + D-Fructose 6-phosphate <=> Orthophosphate + D-Fructose 1,6-bisphosphate (R00764, EC 2.7.1.90). Catalysed by ATP-dependent phosphofructokinase / diphosphate-dependent phosphofructokinase: pfkA1.
  Pyruvate <=> Phosphoenolpyruvate. ATP + Pyruvate + H2O <=> AMP + Phosphoenolpyruvate + Orthophosphate (R00199, EC 2.7.9.2). Catalysed by pyruvate, water dikinase: ppsA_1 (XM38_008900), ppsA_3 (XM38_040150), ppsA_4 (XM38_042660), ppsA_5 (XM38_052140).
  Acetate => Acetyl-CoA. ATP + Acetate + CoA <=> AMP + Diphosphate + Acetyl-CoA (R00235, EC 6.2.1.1). Catalysed by acetyl-CoA synthetase: apnA (XM38_036460).
  Ethanol <=> Acetaldehyde. Ethanol + NAD+ <=> Acetaldehyde + NADH + H+ (R00754, EC 1.1.1.1). Catalysed by acetaldehyde dehydrogenase / alcohol dehydrogenase: adhE (XM38_008890).

[Modules complete in this genome]
  Glycolysis, core module involving three-carbon compounds (M00002)
  Glycolysis (Embden-Meyerhof pathway), glucose => pyruvate (M00001)
